Vitamin digestion and absorption - Ursus arctos (brown bear)
KEGG pathway uah04977
Organism: Ursus arctos (brown bear) (Eukaryotes > Animals > Mammals > Carnivora)
Projected from a reference pathway through KEGG orthologs, so not all of it need apply to this organism.
Class: Organismal Systems > Digestive system

## Interactions and regulation (reference wiring, genes placed by orthology)
- Key: -> activation, -| inhibition, => induced expression, =| repressed expression, --- binding, -+- dissociation, ..> indirect effect, -/- lost interaction, ... state change.
- CUBN --- AMN
- Cyanocobalamin/Methylcobalamin/Cobamide coenzyme --- the complex of CBLIF + CUBN
- CBLIF --- Cyanocobalamin/Methylcobalamin/Cobamide coenzyme
- CBLIF -+- Cyanocobalamin/Methylcobalamin/Cobamide coenzyme
- Cyanocobalamin/Methylcobalamin/Cobamide coenzyme --- MMACHC
- TCN2 --- Cyanocobalamin/Methylcobalamin/Cobamide coenzyme
- Retinol --- RBP2

## Genes
- LRAT (113255775): lecithin retinol acyltransferase isoform X2 [K00678; EC 2.3.1.135]
- BTD (113253913): biotinidase isoform X1 [K01435; EC 3.5.1.12]
- ABCC1 (113270755): multidrug resistance-associated protein 1 isoform X1 [K05665; EC 7.6.2.3]
- ABCD4 (113270339): lysosomal cobalamin transporter ABCD4 isoform X1 [K05678; EC 7.6.2.8]
- APOA1 (113260022): apolipoprotein A-I [K08757]
- APOA4 (113260205): apolipoprotein A-IV [K08760]
- AWAT2 (113245600): acyl-CoA wax alcohol acyltransferase 2 [K11156; EC 2.3.1.75, 2.3.1.76]
- SCARB1 (113266877): scavenger receptor class B member 1 isoform X3 [K13885]
- PNLIP (113251668): pancreatic triacylglycerol lipase isoform X1 [K14073; EC 3.1.1.3]
- SLC5A6 (113271061): sodium-dependent multivitamin transporter [K14386]
- APOB (113270368): apolipoprotein B-100 [K14462]
- 113269424: glutamate carboxypeptidase 2 [K14592; EC 3.4.17.21]
- 125281621: glutamate carboxypeptidase 2 [K14592; EC 3.4.17.21]
- SLC19A1 (113242695): reduced folate transporter isoform X1 [K14609]
- SLC19A3 (113250377): thiamine transporter 2 [K14610]
- 113250378: thiamine transporter 2-like [K14610]
- SLC19A2 (113262861): thiamine transporter 1 [K14610]
- SLC23A1 (113261801): solute carrier family 23 member 1 isoform X3 [K14611]
- 113264493: solute carrier family 23 member 1-like isoform X1 [K14611]
- SLC46A1 (113269031): proton-coupled folate transporter [K14613]
- CBLIF (113249716): gastric intrinsic factor [K14615]
- CUBN (113241373): cubilin [K14616]
- LMBRD1 (113261139): LMBR1 domain-containing protein 1 [K14617]
- MMACHC (113254743): cyanocobalamin reductase / alkylcobalamin dealkylase [K14618; EC 1.16.1.6, 2.5.1.151]
- TCN2 (113245041): transcobalamin-2 [K14619]
- SLC52A3 (113258437): solute carrier family 52, riboflavin transporter, member 3 [K14620]
- PLB1 (113267984): phospholipase B1, membrane-associated [K14621; EC 3.1.1.4, 3.1.1.5]
- RBP2 (113253680): retinol binding protein 2 [K14622]
- AMN (113267234): protein amnionless [K18259]
